Glycerophospholipid metabolism in Neisseria brasiliensis
Subsystem of 2666100.4 (emmamglass/ProbioticsAndWomensHealth), a genome-scale metabolic model of Neisseria brasiliensis. It holds 23 reactions and 17 genes.
The model file names no subsystems; reactions are grouped by the subsystem or pathway that their identifiers have in BiGG, VMH, KEGG or MetaCyc, so a group may be only a fragment of its pathway.
Identifiers like nbl:GJV52_08475 are KEGG genes, often of other species, which seem to stand in for this genome's matching genes.

1. Phosphatidylglycerophosphate phosphohydrolase, EC 3.1.3.27
   Phosphatidylglycerophosphate + H2O <=> Phosphatidylglycerol + Phosphate  (cytosol)
   Genes: nbl:GJV52_08475

2. cardiolipin synthase, EC 2.7.8.-
   2 Phosphatidylglycerol <=> Glycerol + Cardiolipin  (cytosol)
   Genes: nbl:GJV52_09945 or nbl:GJV52_03860 or ppla:BBI15_10515 or xph:XppCFBP6546_13635

3. Cdp-Diacylglycerol:Phosphatidylglycerol 3-Phosphatidyltransferase, EC 2.7.8.-
   CDP-diacylglycerol + Phosphatidylglycerol <=> Cardiolipin + CMP + H+  (cytosol)
   Genes: nbl:GJV52_01250

4. Phosphatidylglycerol cholinephosphohydrolase, EC 3.1.4.3
   Phosphatidylglycerol + H2O <=> H+ + Glycerol-3-phosphate + 1,2-Diacyl-sn-glycerol  (cytosol)

5. 1.1.1.8-RXN, EC 1.1.1.94
   Glycerol-3-phosphate + NAD <=> NADH + H+ + Glycerone-phosphate  (cytosol)
   Genes: nbl:GJV52_03580

6. Glycerol-3-Phosphate Dehydrogenase (Nad(P)+)-(Nadp), EC 1.1.1.94
   NADP + Glycerol-3-phosphate <=> NADPH + H+ + Glycerone-phosphate  (cytosol)
   Genes: nbl:GJV52_03580

7. CDP-2,3-di-O-geranylgeranyl-sn-glycerol synthase, EC 2.7.7.67
   2,3-Bis-O-(geranylgeranyl)glycerol 1-phosphate + CTP <=> CDP-2,3-bis-O-(geranylgeranyl)-sn-glycerol + PPi  (cytosol)
   Genes: mol:YLM1_1161

8. Phosphatidylcholine phosphatidohydrolase, EC 3.1.4.4
   Lecithin + H2O <=> Choline + H+ + 1,2-diacyl-sn-glycerol 3-phosphate  (cytosol)
   Genes: ppul:RO07_21795

9. Phosphatidylethanolamine phosphatidohydrolase, EC 3.1.4.4
   Phosphatidylethanolamine + H2O <=> H+ + Aminoethanol + 1,2-diacyl-sn-glycerol 3-phosphate  (cytosol)
   Genes: ppul:RO07_21795

10. Ethanolamine Ammonia-Lyase (Acetaldehyde-Forming), EC 4.3.1.7
   Aminoethanol => NH3 + Acetaldehyde  (cytosol)
   Genes: csq:CSCA_1624

11. CTP:phosphatidate cytidyltransferase, EC 2.7.7.41
   CTP + 1,2-diacyl-sn-glycerol 3-phosphate <=> CDP-diacylglycerol + PPi  (cytosol)
   Genes: nbl:GJV52_04805

12. Phsophatidyl-L-serine carboxy-lyase, EC 4.1.1.65
   ps_BS + H+ <=> CO2 + Phosphatidylethanolamine  (cytosol)
   Genes: lbj:LBJ_1632 or lbl:LBL_1850 or nbl:GJV52_09705

13. Phosphatidylethanolamine 2-acylhydrolase, EC 3.1.1.4
   H2O + Phosphatidylethanolamine <=> L-2-Lysophosphatidylethanolamine + Carboxylic acid + H+  (cytosol)
   Genes: nbl:GJV52_02635

14. Phosphatidylserine 1-acylhydrolase, EC 3.1.1.32
   H2O + ps_BS <=> 2-Acyl-sn-glycero-3-phosphoserine + Carboxylic acid + H+  (cytosol)
   Genes: nbl:GJV52_02635

15. Phosphatidylethanolamine 1-acylhydrolase, EC 3.1.1.32
   H2O + Phosphatidylethanolamine <=> L-1-Lysophosphatidylethanolamine + Carboxylic acid + H+  (cytosol)
   Genes: nbl:GJV52_02635

16. L-2-Lysophosphatidylethanolamine aldehydohydrolase, EC 3.1.1.5
   L-1-Lysophosphatidylethanolamine + H2O <=> Glycerophosphoethanolamine + Carboxylic acid + H+  (cytosol)
   Genes: dal:Dalk_2094

17. 1-Acyl-sn-glycero-3-phosphoethanolamine aldehydohydrolase, EC 3.1.1.5
   H2O + L-2-Lysophosphatidylethanolamine <=> Carboxylic acid + H+ + Glycerophosphoethanolamine  (cytosol)
   Genes: dal:Dalk_2094

18. 2-Lysophosphatidylcholine Acylhydrolase, EC 3.1.1.5
   H2O + 2-Lysolecithin <=> Carboxylic acid + H+ + Glycerophosphocholine  (cytosol)
   Genes: dal:Dalk_2094

19. 2-Acyl-sn-glycero-3-phosphocholine acylhydrolase, EC 3.1.1.5
   H2O + 3-Lysolecithin <=> Glycerophosphocholine + H+ + Fatty acid  (cytosol)
   Genes: dal:Dalk_2094

20. Sn-Glycero-3-Phosphocholine Glycerophosphohydrolase, EC 3.1.4.2, 3.1.4.46
   H2O + Glycerophosphocholine => H+ + Glycerol-3-phosphate + Choline  (cytosol)
   Genes: rup:DTQ70_21015

21. Phosphatidylcholine 2-acylhydrolase, EC 3.1.1.4
   H2O + Lecithin <=> 2-Lysolecithin + H+ + Fatty acid  (cytosol)
   Genes: nbl:GJV52_02635

22. Phosphatidylcholine 1-acylhydrolase, EC 3.1.1.32
   H2O + Lecithin <=> 3-Lysolecithin + H+ + Fatty acid  (cytosol)
   Genes: nbl:GJV52_02635

23. Glycerophosphodiester phosphodiesterase (Glycerophosphoethanolamine), EC 3.1.4.2, 3.1.4.46
   H2O + Glycerophosphoethanolamine => H+ + Glycerol-3-phosphate + Aminoethanol  (cytosol)
   Genes: rup:DTQ70_21015